Nucleotide Excision Repair

Organism: Dictyostelium discoideum
Source: Reactome R-DDI-5696398; GO: nucleotide-excision repair (GO:0006289)

Inferred computationally, by protein orthology, from the curated human pathway; names of forms and residue numbers follow that pathway's proteins.

Part of: DNA Repair
Sub-pathways:
- Transcription-Coupled Nucleotide Excision Repair (TC-NER)
- Global Genome Nucleotide Excision Repair (GG-NER)

PMID: 19023283, 10583946, 14599765, 23906714, 11900249, 24954209

Participating genes (sub-pathways included) (86): DDB_G0267886, DDB_G0272740, DDB_G0274743, DDB_G0275557, DDB_G0278963, DDB_G0279177, DDB_G0279421, DDB_G0280603, DDB_G0282161, DDB_G0287149, DDB_G0289141, DDB_G0294290, DDB_G0294609, SUMO, adprt1A, adprt1B, adprt2, adprt4, aqr, cdk7, cenA, cenB, csn1, csn2, csn3, csn4, csn5, csn6, csn7, csn8, culD, cycH, cypB, ercc1, ercc4, ercc6, ercc8, gtf2h1, gtf2h2, gtf2h3, gtf2h4, gtf2h5, isy1, mnat1, pcna, polD2, pold1, pole, pole2, pole3, polr2a, polr2b, polr2c, polr2d, polr2e, polr2f, polr2g, polr2h, polr2j, polr2k, polr2l, prp19, rad4, rbx1, rcbA, repB, repD, repE, rfc1, rfc2, rfc3, rfc4, rfc5, rpb9, tcea1, ubc9, ubqB, ubqD, ubqF, ubqG, ubqH, ubqI, ubqJ, ubqO, usp7, xab2